# Sec24b
Organism: Mus musculus (translated from human by orthology)
Evidence: text mining, prediction, high-throughput screens or automatic expansion of pathway diagrams; not curated as such by hand
Identifier: Q80ZX0

Text-mined or predicted regulation:
Cdk2 (Cyclin-dependent kinase 2) acts on Sec24b [NetworKIN; PMID 17570479]
Erbb2 (Receptor tyrosine-protein kinase erbB-2) acts on Sec24b [NetworKIN; PMID 17570479]
Gsk3b (Glycogen synthase kinase-3 beta) acts on Sec24b [NetworKIN; PMID 17570479]
Mapk9 (Mitogen-activated protein kinase 9) acts on Sec24b [NetworKIN; PMID 17570479]
Rps6ka3 (Ribosomal protein S6 kinase alpha-3) acts on Sec24b [NetworKIN; PMID 17570479]
Transcription factors without a cited paper, each regulates transcription of Sec24b: Cebpa, E2f4, Egr1, Esr1, Ets1, Foxa1, Gata3, Spi1, Stat1, Tal1, Tfap2c [PAZAR, DoRothEA confidence D]; Ctcf [HOCOMOCO, JASPAR, PAZAR, DoRothEA confidence C]; Zfx [ReMap, DoRothEA confidence D]
Phosphorylation at Ser1207 by Cdk2 [KEA; PMID 17570479]; Gsk3b [KEA; PMID 17570479]; Mapk9 [KEA; PMID 17570479]; Rps6ka3 [KEA; PMID 17570479]